Nitrogen metabolism in Dysgonomonas macrotermitis DSM 27370
Subsystem of EMBL GEMs Dysgonomonas macrotermitis DSM 27370, a genome-scale metabolic model of Dysgonomonas macrotermitis DSM 27370. It holds 4 reactions and 3 genes.
The model file names no subsystems; reactions are grouped by the subsystem or pathway that their identifiers have in BiGG, VMH, KEGG or MetaCyc, so a group may be only a fragment of its pathway.

reaction | equation | compartment | EC | gene rule | PMID
AGMDA: Agmatine deaminase | Agmatine + H2O → H+ + Ammonium + N-Carbamoylputrescine | cytosol | 3.5.3.12 | WP_062179580.1 | -
CBPAH: N-carbamoylputrescine amidohydrolase | 2 H+ + 2 H2O + N-Carbamoylputrescine → Bicarbonate + Ammonium + Putrescine | cytosol | - | WP_062179574.1 | -
ALLTN: Allantoinase | Allantoin + H2O → Allantoate + H+ | cytosol | 3.5.2.5 | WP_062178770.1 | -
UGLYCH: Ureidoglycolate hydrolase | 2 H+ + H2O + (-)-Ureidoglycolate → CO2 + Glyoxylate + 2 Ammonium | cytosol | 3.5.3.19 | - | -

Genes: WP_062179580.1, WP_062178770.1, WP_062179574.1